Organism: Calamus simplicifolius
Source: MapMan bin assignment (PLAZA 5.0)

Genes assigned to this bin (146):
CALSI_Maker00026409 CALSI_Maker00001324 CALSI_Maker00010962 CALSI_Maker00000965 CALSI_Maker00032614 CALSI_Maker00050626 CALSI_Maker00028172 CALSI_Maker00027380 CALSI_Maker00006879 CALSI_Maker00013484 CALSI_Maker00039866 CALSI_Maker00048598 CALSI_Maker00044853 CALSI_Maker00042695 CALSI_Maker00045765 CALSI_Maker00029801 CALSI_Maker00041005 CALSI_Maker00039373 CALSI_Maker00026395 CALSI_Maker00034251 CALSI_Maker00022108 CALSI_Maker00040343 CALSI_Maker00026828 CALSI_Maker00013396 CALSI_Maker00026578
CALSI_Maker00007568 CALSI_Maker00038951 CALSI_Maker00049127 CALSI_Maker00047371 CALSI_Maker00032890 CALSI_Maker00036865 CALSI_Maker00016951 CALSI_Maker00037178 CALSI_Maker00016327 CALSI_Maker00025554 CALSI_Maker00041769 CALSI_Maker00005715 CALSI_Maker00022472 CALSI_Maker00012006 CALSI_Maker00049350 CALSI_Maker00038800 CALSI_Maker00042651 CALSI_Maker00043694 CALSI_Maker00014960 CALSI_Maker00015743 CALSI_Maker00023203 CALSI_Maker00000097 CALSI_Maker00048908 CALSI_Maker00041786 CALSI_Maker00033571
CALSI_Maker00037532 CALSI_Maker00034009 CALSI_Maker00029823 CALSI_Maker00017680 CALSI_Maker00016754 CALSI_Maker00007049 CALSI_Maker00042956 CALSI_Maker00015275 CALSI_Maker00014171 CALSI_Maker00008308 CALSI_Maker00041564 CALSI_Maker00016983 CALSI_Maker00002496 CALSI_Maker00042816 CALSI_Maker00021872 CALSI_Maker00000121 CALSI_Maker00045382 CALSI_Maker00019274 CALSI_Maker00035615 CALSI_Maker00010204 CALSI_Maker00009280 CALSI_Maker00041797 CALSI_Maker00042656 CALSI_Maker00043908 CALSI_Maker00000715
CALSI_Maker00003902 CALSI_Maker00046123 CALSI_Maker00008192 CALSI_Maker00014966 CALSI_Maker00021840 CALSI_Maker00046267 CALSI_Maker00012007 CALSI_Maker00008622 CALSI_Maker00021580 CALSI_Maker00031664 CALSI_Maker00038789 CALSI_Maker00045943 CALSI_Maker00013323 CALSI_Maker00038931 CALSI_Maker00014947 CALSI_Maker00038097 CALSI_Maker00002811 CALSI_Maker00039620 CALSI_Maker00022097 CALSI_Maker00002391 CALSI_Maker00000298 CALSI_Maker00031846 CALSI_Maker00046379 CALSI_Maker00005217 CALSI_Maker00006785
CALSI_Maker00030842 CALSI_Maker00026484 CALSI_Maker00010238 CALSI_Maker00049297 CALSI_Maker00037163 CALSI_Maker00011963 CALSI_Maker00046601 CALSI_Maker00021879 CALSI_Maker00002941 CALSI_Maker00042857 CALSI_Maker00007618 CALSI_Maker00008377 CALSI_Maker00035607 CALSI_Maker00036501 CALSI_Maker00025158 CALSI_Maker00004922 CALSI_Maker00038809 CALSI_Maker00043231 CALSI_Maker00015616 CALSI_Maker00027958 CALSI_Maker00022125 CALSI_Maker00010959 CALSI_Maker00027340 CALSI_Maker00012010 CALSI_Maker00035719
CALSI_Maker00045678 CALSI_Maker00042838 CALSI_Maker00015708 CALSI_Maker00006000 CALSI_Maker00006097 CALSI_Maker00024816 CALSI_Maker00013264 CALSI_Maker00040845 CALSI_Maker00000277 CALSI_Maker00017800 CALSI_Maker00047366 CALSI_Maker00034911 CALSI_Maker00020941 CALSI_Maker00021716 CALSI_Maker00036575 CALSI_Maker00043559 CALSI_Maker00035630 CALSI_Maker00008406 CALSI_Maker00013673 CALSI_Maker00033589 CALSI_Maker00042937

MapMan bin: RNA biosynthesis > transcriptional regulation > transcription factor (C2H2-ZF)
Identifier: 15.5.15
Parent bin: RNA biosynthesis > transcriptional regulation
